Organism: Chamaesiphon minutus PCC 6605. Proteins placed by automatic annotation (unreviewed entries).

Sub-pathway: AMP from ADP
Step 1 of 1: adenylate kinase (EC 2.7.4.3). Genes: adk (Cha6605_4720, K9UMF6)
  AMP + ATP = 2 ADP [RHEA:12973]

Sub-pathway: AMP from adenine
Step 1 of 1: adenine phosphoribosyltransferase (EC 2.4.2.7). Genes: apt (Cha6605_3519, K9UJY1)
  AMP + diphosphate = 5-phospho-alpha-D-ribose 1-diphosphate + adenine [RHEA:16609]

Pathway: AMP biosynthesis via salvage pathway (purine metabolism) in Chamaesiphon minutus PCC 6605.
